A KEGG organism pathway
Organism: Kushneria phosphatilytica (Prokaryotes > Bacteria > other Gammaproteobacteria > Kushneria)
The steps and any description are KEGG's general ones. This genome's genes are matched to them by orthology.

[Reaction sequence 1]
Step 1: Choline => Betaine aldehyde. Choline + Acceptor <=> Betaine aldehyde + Reduced acceptor (R01025, EC 1.1.99.1). Catalysed by choline dehydrogenase: betA (FY550_10375).
Step 2: Betaine aldehyde => Betaine. Betaine aldehyde + NAD+ + H2O <=> Betaine + NADH + 2 H+ (R02565, EC 1.2.1.8). Catalysed by betaine-aldehyde dehydrogenase: betB (FY550_10370). Alternatively: Betaine aldehyde + NADP+ + H2O <=> Betaine + NADPH + 2 H+ (R02566, EC 1.2.1.8). Catalysed by betaine-aldehyde dehydrogenase: betB.

[Reaction sequence 2 (genes listed for only part of it)]
Step 1: Tetrahydrofolate <=> 5,10-Methylenetetrahydrofolate. 5,10-Methylenetetrahydrofolate + Glycine + H2O <=> Tetrahydrofolate + L-Serine (R00945, EC 2.1.2.1). Catalysed by glycine hydroxymethyltransferase: FY550_12070.
Step 2: 5,10-Methylenetetrahydrofolate <=> 5,10-Methenyltetrahydrofolate. 5,10-Methylenetetrahydrofolate + NADP+ <=> 5,10-Methenyltetrahydrofolate + NADPH (R01220, EC 1.5.1.5). Catalysed by methylenetetrahydrofolate dehydrogenase (NADP+) / methenyltetrahydrofolate cyclohydrolase: folD (FY550_07680).
Step 3: 5,10-Methenyltetrahydrofolate <=> 10-Formyltetrahydrofolate. 5,10-Methenyltetrahydrofolate + H2O <=> 10-Formyltetrahydrofolate + H+ (R01655, EC 3.5.4.9). Catalysed by methylenetetrahydrofolate dehydrogenase (NADP+) / methenyltetrahydrofolate cyclohydrolase: folD.
Step 4: 10-Formyltetrahydrofolate <=> Tetrahydrofolate. Reaction R00943. No gene is listed for this step.

[Reaction sequence 3 (genes listed for only part of it)]
Step 1: L-Methionine => S-Adenosyl-L-methionine. Orthophosphate + Diphosphate + S-Adenosyl-L-methionine <=> ATP + L-Methionine + H2O (R00177, EC 2.5.1.6). Catalysed by S-adenosylmethionine synthetase: FY550_14970.
Step 2: S-Adenosyl-L-methionine => S-Adenosyl-L-homocysteine. S-Adenosyl-L-methionine + DNA cytosine <=> S-Adenosyl-L-homocysteine + 5-Methylcytosine in DNA (R04858, EC 2.1.1.37). Catalysed by DNA (cytosine-5)-methyltransferase 1: dcm (FY550_16080).
Step 3: S-Adenosyl-L-homocysteine => L-Homocysteine. S-Adenosyl-L-homocysteine + H2O <=> Adenosine + L-Homocysteine (R00192, EC 3.13.2.1). Catalysed by adenosylhomocysteinase: FY550_14960.
Step 4: L-Serine + L-Homocysteine => L-Cystathionine. Reaction R01290. No gene is listed for this step.

[Further reactions]
* 5-Methyltetrahydrofolate <=> Tetrahydrofolate. 5-Methyltetrahydrofolate + L-Homocysteine <=> Tetrahydrofolate + L-Methionine (R00946, EC 2.1.1.13). Catalysed by 5-methyltetrahydrofolate--homocysteine methyltransferase: metH (FY550_08110).
* Tetrahydrofolate <=> 5,10-Methylenetetrahydrofolate. [Protein]-S8-aminomethyldihydrolipoyllysine + Tetrahydrofolate <=> Dihydrolipoylprotein + 5,10-Methylenetetrahydrofolate + Ammonia (R04125, EC 2.1.2.10). Catalysed by glycine cleavage system T protein (aminomethyltransferase): gcvT (FY550_08450).
* 5,10-Methylenetetrahydrofolate <=> Dihydrofolate. dUMP + 5,10-Methylenetetrahydrofolate <=> Dihydrofolate + dTMP (R02101, EC 2.1.1.45). Catalysed by thymidylate synthase: FY550_11785.
* Dihydrofolate <=> Tetrahydrofolate. Tetrahydrofolate + NAD+ <=> Dihydrofolate + NADH + H+ (R00936, EC 1.5.1.3). Catalysed by dihydrofolate reductase: FY550_11780; dihydromonapterin reductase / dihydrofolate reductase: folM (FY550_12970).
* Dihydrofolate <=> Tetrahydrofolate. Tetrahydrofolate + NADP+ <=> Dihydrofolate + NADPH + H+ (R00939, EC 1.5.1.3). Catalysed by dihydrofolate reductase: FY550_11780; dihydromonapterin reductase / dihydrofolate reductase: folM.
* 5,10-Methylenetetrahydrofolate => 5-Methyltetrahydrofolate. 5-Methyltetrahydrofolate + NAD+ <=> 5,10-Methylenetetrahydrofolate + NADH + H+ (R07168, EC 1.5.1.54). Catalysed by methylenetetrahydrofolate reductase (NADH): metF (FY550_14900).
* 5,10-Methenyltetrahydrofolate => Folinic acid. Folinic acid <=> 5,10-Methenyltetrahydrofolate + H2O (R02300, EC 2.1.2.10). Catalysed by glycine cleavage system T protein (aminomethyltransferase): gcvT.
* Folinic acid => 5,10-Methenyltetrahydrofolate. ATP + Folinic acid + H+ <=> ADP + Orthophosphate + 5,10-Methenyltetrahydrofolate (R02301, EC 6.3.3.2). Catalysed by 5-formyltetrahydrofolate cyclo-ligase: FY550_00205.
* 5,10-Methenyltetrahydrofolate => Tetrahydrofolate. 5'-Phosphoribosylglycinamide + 5,10-Methenyltetrahydrofolate + H2O <=> 5'-Phosphoribosyl-N-formylglycinamide + Tetrahydrofolate (R04326, EC 2.1.2.2). Catalysed by phosphoribosylglycinamide formyltransferase 1: purN (FY550_09110).
* 10-Formyltetrahydrofolate => Tetrahydrofolate. 10-Formyltetrahydrofolate + H2O <=> Formate + Tetrahydrofolate (R00944, EC 3.5.1.10). Catalysed by formyltetrahydrofolate deformylase: purU (FY550_08960).
* 10-Formyltetrahydrofolate <=> Tetrahydrofolate. 10-Formyltetrahydrofolate + 5'-Phosphoribosylglycinamide <=> Tetrahydrofolate + 5'-Phosphoribosyl-N-formylglycinamide (R04325, EC 2.1.2.2). Catalysed by phosphoribosylglycinamide formyltransferase 1: purN.
* 10-Formyltetrahydrofolate <=> Tetrahydrofolate. 10-Formyltetrahydrofolate + 1-(5'-Phosphoribosyl)-5-amino-4-imidazolecarboxamide <=> Tetrahydrofolate + 1-(5'-Phosphoribosyl)-5-formamido-4-imidazolecarboxamide (R04560, EC 2.1.2.3). Catalysed by phosphoribosylaminoimidazolecarboxamide formyltransferase / IMP cyclohydrolase: purH (FY550_07020).
* L-Homocysteine => L-Methionine. S-Methyl-L-methionine + L-Homocysteine <=> 2 L-Methionine (R11063, EC 2.1.1.10). Catalysed by homocysteine S-methyltransferase: mmuM (FY550_16035).
* Folate => Tetrahydrofolate. Tetrahydrofolate + 2 NAD+ <=> Folate + 2 NADH + 2 H+ (R00937, EC 1.5.1.3). Catalysed by dihydrofolate reductase: FY550_11780.
* Folate => Tetrahydrofolate. Tetrahydrofolate + 2 NADP+ <=> Folate + 2 NADPH + 2 H+ (R00940, EC 1.5.1.3). Catalysed by dihydrofolate reductase: FY550_11780.
* Folate <=> Dihydrofolate. Dihydrofolate + NAD+ <=> Folate + NADH + H+ (R02235, EC 1.5.1.3). Catalysed by dihydrofolate reductase: FY550_11780.
* Folate <=> Dihydrofolate. Dihydrofolate + NADP+ <=> Folate + NADPH + H+ (R02236, EC 1.5.1.3). Catalysed by dihydrofolate reductase: FY550_11780.

[Other genes on the map]
* gcvP (FY550_08460): aminomethyl-transferring glycine dehydrogenase [K00281; EC 1.4.4.2]
* lpdA (FY550_05960): dihydrolipoyl dehydrogenase [K00382; EC 1.8.1.4]
* gcvH (FY550_08455): glycine cleavage system protein GcvH [K02437]

This pathway is One carbon pool by folate - Kushneria phosphatilytica.
KEGG pathway kuy00670
Class: Metabolism > Metabolism of cofactors and vitamins

[Modules complete in this genome]
* Tetrahydrofolate biosynthesis, GTP => THF (M00126)
* Betaine biosynthesis, choline => betaine (M00555)
* Glycine cleavage system (M00621)
